Organism: Amycolatopsis rifamycinica. Proteins placed by automatic annotation (unreviewed entries).

Sub-pathway: CoA from (R)-pantothenate
Step 1 of 5: pantothenate kinase (EC 2.7.1.33). Genes: coaA (DV20_40245, A0A066TXP9), coaX (DV20_20160, A0A066U345)
  (R)-pantothenate + ATP = (R)-4'-phosphopantothenate + ADP + H(+) [RHEA:16373]
Step 3 of 5: phosphopantothenoylcysteine decarboxylase (EC 4.1.1.36); phosphopantothenate--cysteine ligase (CTP) (EC 6.3.2.5). Genes: coaBC (DV20_10930, A0A066U8N3)
  N-[(R)-4-phosphopantothenoyl]-L-cysteine + H(+) = (R)-4'-phosphopantetheine + CO2 [RHEA:16793]
  (R)-4'-phosphopantothenate + L-cysteine + CTP = N-[(R)-4-phosphopantothenoyl]-L-cysteine + CMP + diphosphate + H(+) [RHEA:19397]
Step 4 of 5: pantetheine-phosphate adenylyltransferase (EC 2.7.7.3). Genes: coaD (DV20_15565, A0A066U1I6)
  (R)-4'-phosphopantetheine + ATP + H(+) = 3'-dephospho-CoA + diphosphate [RHEA:19801]
Step 5 of 5: dephospho-CoA kinase (EC 2.7.1.24). Genes: coaE (DV20_14180, A0A066UBM5)
  3'-dephospho-CoA + ATP = ADP + CoA + H(+) [RHEA:18245]

Pathway: coenzyme A biosynthesis (cofactor biosynthesis) in Amycolatopsis rifamycinica.
